Pathway: DNA replication - Rhizobium grahamii
KEGG pathway rgr03030
Organism: Rhizobium grahamii (Prokaryotes > Bacteria > Alphaproteobacteria > Rhizobium)
The steps and any description are KEGG's general ones. This genome's genes are matched to them by orthology.
Class: Genetic Information Processing > Replication and repair

Genes
- FZ934_09190: 3'-5' exonuclease [K02342; EC 2.7.7.7]
- dnaQ (FZ934_16400): DNA polymerase III subunit epsilon [K02342; EC 2.7.7.7]
- FZ934_27545: 3'-5' exonuclease [K02342; EC 2.7.7.7]
- dnaE (FZ934_05035): DNA polymerase III subunit alpha [K02337; EC 2.7.7.7]
- FZ934_16815: DNA polymerase III subunit gamma/tau [K02343; EC 2.7.7.7]
- FZ934_06660: DNA polymerase III subunit delta' [K02341; EC 2.7.7.7]
- FZ934_16335: DNA polymerase III subunit delta [K02340; EC 2.7.7.7]
- FZ934_03860: DNA polymerase III subunit chi [K02339; EC 2.7.7.7]
- FZ934_18065: DNA polymerase III subunit beta [K02338; EC 2.7.7.7]
- FZ934_03735: replicative DNA helicase [K02314; EC 5.6.2.3]
- FZ934_10035: DNA primase [K02316; EC 2.7.7.101]
- rnhA (FZ934_01850): ribonuclease HI [K03469; EC 3.1.26.4]
- FZ934_17620: ribonuclease HI [K03469; EC 3.1.26.4]
- polA (FZ934_17685): DNA polymerase I [K02335; EC 2.7.7.7]
- ligA (FZ934_09200): NAD-dependent DNA ligase LigA [K01972; EC 6.5.1.2]
